Organism: Zea mays
Source: MapMan bin assignment (PLAZA 5.0)

Genes assigned to this bin (4):
LOC100285949, LOC100382378, Zm00001eb215830, Zm00001eb237030

MapMan bin: Carbohydrate metabolism > nucleotide sugar biosynthesis > UDP-D-glucuronic acid biosynthesis > myo-inositol oxidation pathway (MIOP) > multifunctional UDP-monosaccharide pyrophosphorylase
Identifier: 3.13.3.2.3
Parent bin: Carbohydrate metabolism > nucleotide sugar biosynthesis > UDP-D-glucuronic acid biosynthesis > myo-inositol oxidation pathway (MIOP)
